Phosphatidylglycerol biosynthesis in Aphidius gifuensis

Class: Phospholipid metabolism. Proteins placed by automatic annotation (unreviewed entries).

Sub-pathway: phosphatidylglycerol from CDP-diacylglycerol
Step 1 of 2: CDP-diacylglycerol--glycerol-3-phosphate 1-phosphatidyltransferase (EC 2.7.8.5). Genes: HCN44_008443 (A0A834XR64)
  a CDP-1,2-diacyl-sn-glycerol + sn-glycerol 3-phosphate = a 1,2-diacyl-sn-glycero-3-phospho-(1'-sn-glycero-3'-phosphate) + CMP + H(+) [RHEA:12593]
